MapMan bin: Protein homeostasis > ubiquitin-proteasome system > ubiquitin-fold protein conjugation
Species: Triticum dicoccoides
Database: MapMan bin assignment (PLAZA 5.0)
Identifier: 19.2.2
Parent bin: Protein homeostasis > ubiquitin-proteasome system
Child terms with annotated genes: Protein homeostasis > ubiquitin-proteasome system > ubiquitin-fold protein conjugation > ubiquitin conjugation (ubiquitylation) (567); Protein homeostasis > ubiquitin-proteasome system > ubiquitin-fold protein conjugation > SUMO conjugation (sumoylation) (38); Protein homeostasis > ubiquitin-proteasome system > ubiquitin-fold protein conjugation > RUB/NEDD8 conjugation (neddylation) (16); Protein homeostasis > ubiquitin-proteasome system > ubiquitin-fold protein conjugation > HUB conjugation (4); Protein homeostasis > ubiquitin-proteasome system > ubiquitin-fold protein conjugation > MUB conjugation (19); Protein homeostasis > ubiquitin-proteasome system > ubiquitin-fold protein conjugation > UFM conjugation (17); Protein homeostasis > ubiquitin-proteasome system > ubiquitin-fold protein conjugation > URM conjugation (3); Protein homeostasis > ubiquitin-proteasome system > ubiquitin-fold protein conjugation > Cullin-based ubiquitylation complexes (236)

Protein homeostasis > ubiquitin-proteasome system > ubiquitin-fold protein conjugation > ubiquitin conjugation (ubiquitylation) (567):
LOC119266701, LOC119267149, LOC119267320, LOC119267808, LOC119268636, LOC119268755, LOC119268784, LOC119268847, LOC119269466, LOC119269634, LOC119269774, LOC119269808, LOC119269815, LOC119269891, LOC119270001, LOC119270170, LOC119270176, LOC119270242, LOC119270332, LOC119270342, LOC119270490, LOC119270577, LOC119270700, LOC119270787, LOC119271062,
LOC119271070, LOC119271370, LOC119271372, LOC119272938, LOC119274603, LOC119275105, LOC119275191, LOC119276496, LOC119276515, LOC119276730, LOC119276800, LOC119277467, LOC119277649, LOC119277813, LOC119277822, LOC119278238, LOC119278330, LOC119278916, LOC119279003, LOC119279974, LOC119281079, LOC119281550, LOC119282468, LOC119283519, LOC119284439,
LOC119284885, LOC119285001, LOC119285004, LOC119285151, LOC119285425, LOC119285508, LOC119285796, LOC119285937, LOC119286143, LOC119286697, LOC119286712, LOC119287069, LOC119287086, LOC119287104, LOC119287640, LOC119288055, LOC119288455, LOC119289531, LOC119290261, LOC119290651, LOC119290842, LOC119290864, LOC119291129, LOC119291643, LOC119291782,
LOC119291957, LOC119292154, LOC119293721, LOC119294595, LOC119294628, LOC119294650, LOC119295025, LOC119296075, LOC119296295, LOC119296401, LOC119296406, LOC119298773, LOC119298815, LOC119299354, LOC119299597, LOC119300211, LOC119300654, LOC119300731, LOC119300934, LOC119301000, LOC119301239, LOC119301281, LOC119301300, LOC119301456, LOC119301476,
LOC119301742, LOC119301896, LOC119304245, LOC119305950, LOC119307022, LOC119307071, LOC119307536, LOC119308036, LOC119308453, LOC119308518, LOC119308777, LOC119308839, LOC119309248, LOC119309289, LOC119309775, LOC119310293, LOC119310331, LOC119311209, LOC119312444, LOC119314197, LOC119314886, LOC119315281, LOC119315698, LOC119317374, LOC119317412,
LOC119317419, LOC119317440, LOC119317486, LOC119317768, LOC119317870, LOC119318205, LOC119319047, LOC119319156, LOC119319164, LOC119320012, LOC119320094, LOC119320961, LOC119321055, LOC119322219, LOC119322300, LOC119322458, LOC119322619, LOC119322683, LOC119322814, LOC119322882, LOC119322964, LOC119323026, LOC119323122, LOC119323176, LOC119323237,
LOC119324119, LOC119324317, LOC119324707, LOC119325256, LOC119325892, LOC119325986, LOC119326261, LOC119327388, LOC119328130, LOC119328303, LOC119328559, LOC119328585, LOC119328661, LOC119328670, LOC119328846, LOC119328949, LOC119329014, LOC119329022, LOC119329185, LOC119330279, LOC119330405, LOC119330650, LOC119330816, LOC119331036, LOC119331350,
LOC119331705, LOC119332322, LOC119332583, LOC119333402, LOC119333584, LOC119334021, LOC119334532, LOC119334634, LOC119334992, LOC119335232, LOC119335364, LOC119335651, LOC119336095, LOC119336300, LOC119336532, LOC119337003, LOC119337239, LOC119337962, LOC119337986, LOC119338057, LOC119338350, LOC119338918, LOC119338980, LOC119339545, LOC119340204,
LOC119340656, LOC119340952, LOC119341721, LOC119341752, LOC119342035, LOC119347897, LOC119348582, LOC119348737, LOC119349363, LOC119349510, LOC119349551, LOC119352052, LOC119352053, LOC119352710, LOC119352731, LOC119352997, LOC119353146, LOC119353470, LOC119355307, LOC119355403, LOC119355775, LOC119355983, LOC119356027, LOC119356309, LOC119356369,
LOC119356370, LOC119356390, LOC119356846, LOC119356851, LOC119357025, LOC119357148, LOC119358152, LOC119359742, LOC119361132, LOC119361725, LOC119361752, LOC119362035, LOC119362059, LOC119362244, LOC119362620, LOC119362703, LOC119363609, LOC119364431, LOC119364528, LOC119364709, LOC119364914, LOC119365121, LOC119365163, LOC119365341, LOC119365474,
LOC119365550, LOC119365565, LOC119366076, LOC119366084, LOC119366404, LOC119367839, LOC119368287, LOC119368432, LOC119368802, TRIDC1AG001480, TRIDC1AG003110, TRIDC1AG008100, TRIDC1AG014710, TRIDC1AG016950, TRIDC1AG018190, TRIDC1AG021440, TRIDC1AG028640, TRIDC1AG029180, TRIDC1AG030050, TRIDC1AG030560, TRIDC1AG033920, TRIDC1AG034890, TRIDC1AG043160, TRIDC1AG044530, TRIDC1AG065270,
TRIDC1BG003930, TRIDC1BG010250, TRIDC1BG017930, TRIDC1BG018750, TRIDC1BG018830, TRIDC1BG018960, TRIDC1BG022260, TRIDC1BG024370, TRIDC1BG025660, TRIDC1BG026220, TRIDC1BG032970, TRIDC1BG034640, TRIDC1BG035550, TRIDC1BG036050, TRIDC1BG036540, TRIDC1BG039360, TRIDC1BG039840, TRIDC1BG039850, TRIDC1BG042270, TRIDC1BG048350, TRIDC1BG050410, TRIDC1BG063880, TRIDC2AG001610-24750, TRIDC2AG015610, TRIDC2AG017220,
TRIDC2AG020750, TRIDC2AG022810, TRIDC2AG030400, TRIDC2AG031140, TRIDC2AG031260, TRIDC2AG031450, TRIDC2AG034200, TRIDC2AG039890, TRIDC2AG043180, TRIDC2AG043370, TRIDC2AG046230, TRIDC2AG050270, TRIDC2AG050640, TRIDC2AG057800, TRIDC2AG058010, TRIDC2AG058960, TRIDC2AG063850, TRIDC2AG063870, TRIDC2AG064310, TRIDC2AG078270, TRIDC2AG078530, TRIDC2BG008010, TRIDC2BG008800, TRIDC2BG018770, TRIDC2BG025170,
TRIDC2BG033890, TRIDC2BG034130, TRIDC2BG038730, TRIDC2BG043020, TRIDC2BG049170, TRIDC2BG049190, TRIDC2BG053530, TRIDC2BG053830, TRIDC2BG060700, TRIDC2BG060910, TRIDC2BG067950, TRIDC2BG067960, TRIDC2BG067970, TRIDC2BG068030, TRIDC2BG068070, TRIDC2BG068630, TRIDC2BG069850, TRIDC2BG072390, TRIDC2BG075660, TRIDC2BG078390, TRIDC2BG086550, TRIDC2BG086660, TRIDC2BG087150, TRIDC3AG003390, TRIDC3AG003430,
TRIDC3AG003480, TRIDC3AG003490, TRIDC3AG012580, TRIDC3AG013700, TRIDC3AG013910, TRIDC3AG018420, TRIDC3AG018460, TRIDC3AG021490, TRIDC3AG043390, TRIDC3AG049850, TRIDC3AG050480, TRIDC3AG051470, TRIDC3AG054040, TRIDC3AG056190, TRIDC3AG058350, TRIDC3AG058380, TRIDC3AG068850, TRIDC3AG069980, TRIDC3BG003280, TRIDC3BG004660, TRIDC3BG004670, TRIDC3BG004740, TRIDC3BG006740, TRIDC3BG006750, TRIDC3BG018390,
TRIDC3BG023520, TRIDC3BG023550, TRIDC3BG023580, TRIDC3BG026330, TRIDC3BG044090, TRIDC3BG049300, TRIDC3BG049310, TRIDC3BG056090, TRIDC3BG056740, TRIDC3BG058110, TRIDC3BG060720, TRIDC3BG062870, TRIDC3BG063900, TRIDC3BG065430, TRIDC3BG065980, TRIDC3BG069760, TRIDC3BG074690, TRIDC3BG074940, TRIDC3BG077350, TRIDC3BG078040, TRIDC3BG079310, TRIDC3BG081770, TRIDC4AG001420, TRIDC4AG010190, TRIDC4AG012710,
TRIDC4AG013310, TRIDC4AG014260, TRIDC4AG015410, TRIDC4AG015560, TRIDC4AG029500, TRIDC4AG030990, TRIDC4AG034440, TRIDC4AG041750, TRIDC4AG044190, TRIDC4AG055150, TRIDC4AG056420, TRIDC4AG063560, TRIDC4BG004610, TRIDC4BG007300, TRIDC4BG010910, TRIDC4BG011020, TRIDC4BG011030, TRIDC4BG014030, TRIDC4BG020930, TRIDC4BG021260, TRIDC4BG033530, TRIDC4BG037090, TRIDC4BG037160, TRIDC4BG039020, TRIDC4BG041680,
TRIDC4BG043720, TRIDC4BG050270, TRIDC4BG051850, TRIDC4BG053450, TRIDC4BG053460, TRIDC5AG000880, TRIDC5AG007650, TRIDC5AG008240, TRIDC5AG009710, TRIDC5AG012420, TRIDC5AG019310, TRIDC5AG020600, TRIDC5AG023040, TRIDC5AG025830, TRIDC5AG031730, TRIDC5AG032120, TRIDC5AG035910, TRIDC5AG038800, TRIDC5AG044580, TRIDC5AG046470, TRIDC5AG051780, TRIDC5AG052890, TRIDC5AG053990, TRIDC5AG057620, TRIDC5AG059980,
TRIDC5AG061660, TRIDC5AG061990, TRIDC5AG066910, TRIDC5AG067240, TRIDC5BG000910, TRIDC5BG010240, TRIDC5BG011340, TRIDC5BG013160, TRIDC5BG014370, TRIDC5BG018790, TRIDC5BG023040, TRIDC5BG026960, TRIDC5BG031170, TRIDC5BG033400, TRIDC5BG033790, TRIDC5BG037770, TRIDC5BG037780, TRIDC5BG040940, TRIDC5BG043300, TRIDC5BG048430, TRIDC5BG057020, TRIDC5BG061770, TRIDC5BG064150, TRIDC5BG065710, TRIDC5BG066150,
TRIDC5BG072420, TRIDC5BG075040, TRIDC5BG080040, TRIDC5BG083610, TRIDC6AG012210, TRIDC6AG012220, TRIDC6AG016330, TRIDC6AG018370, TRIDC6AG021410, TRIDC6AG027660, TRIDC6AG028070, TRIDC6AG033590, TRIDC6AG038290, TRIDC6AG040440, TRIDC6AG041870, TRIDC6AG044050, TRIDC6AG045230, TRIDC6AG047430, TRIDC6AG052960, TRIDC6AG052980, TRIDC6AG056870, TRIDC6AG056930, TRIDC6AG058550, TRIDC6AG061840, TRIDC6BG000690,
TRIDC6BG016130, TRIDC6BG017520, TRIDC6BG021970, TRIDC6BG039830, TRIDC6BG046170, TRIDC6BG046330, TRIDC6BG047400, TRIDC6BG054060, TRIDC6BG060720, TRIDC6BG060860, TRIDC6BG061550, TRIDC6BG066330, TRIDC6BG066420, TRIDC6BG069330, TRIDC6BG071340, TRIDC7AG006520, TRIDC7AG013100, TRIDC7AG015210, TRIDC7AG018720, TRIDC7AG019250, TRIDC7AG021930, TRIDC7AG023680, TRIDC7AG025290, TRIDC7AG026710, TRIDC7AG032650,
TRIDC7AG035870, TRIDC7AG043040, TRIDC7AG047430, TRIDC7AG048550, TRIDC7AG048560, TRIDC7AG048590, TRIDC7AG059740, TRIDC7AG061450, TRIDC7AG061460, TRIDC7AG064620, TRIDC7AG065130, TRIDC7AG067800, TRIDC7AG070220, TRIDC7BG001320, TRIDC7BG004550, TRIDC7BG006490, TRIDC7BG008200, TRIDC7BG008900, TRIDC7BG012220, TRIDC7BG014290, TRIDC7BG015520, TRIDC7BG017290, TRIDC7BG020800, TRIDC7BG023870, TRIDC7BG025840,
TRIDC7BG027120, TRIDC7BG032570, TRIDC7BG032690, TRIDC7BG038780, TRIDC7BG038840, TRIDC7BG038930, TRIDC7BG040320, TRIDC7BG045770, TRIDC7BG052580, TRIDC7BG054480, TRIDC7BG054560, TRIDC7BG057700, TRIDC7BG058640, TRIDC7BG060680, TRIDC7BG061660, TRIDC7BG064700, TRIDC7BG070880

Protein homeostasis > ubiquitin-proteasome system > ubiquitin-fold protein conjugation > SUMO conjugation (sumoylation) (38):
- LOC119308536 (E3 SUMO-protein ligase SIZ2-like)
- TRIDC3BG014690
- TRIDC7AG014780
- LOC119321987 (E3 SUMO-protein ligase SIZ1-like)
- TRIDC1BG011450
- LOC119276232 (uncharacterized LOC119276232)
- LOC119362762 (E3 SUMO-protein ligase SIZ1-like)
- TRIDC7BG044620
- TRIDC2AG057140
- TRIDC1BG059690
- TRIDC2BG029490
- TRIDC1AG030250
- TRIDC1BG035760
- LOC119310345 (putative small ubiquitin-related modifier 7)
- TRIDC1AG058360
- LOC119281724 (small ubiquitin-related modifier 1-like)
- LOC119268340 (NFATC2-interacting protein-like)
- LOC119278127 (small ubiquitin-related modifier 1-like)
- TRIDC7AG049250
- TRIDC1BG059660
- TRIDC4BG058340
- TRIDC3AG060140
- TRIDC1AG051940
- TRIDC5AG073460
- LOC119301021 (E3 SUMO-protein ligase SIZ2-like)
- TRIDC4AG029360
- TRIDC4BG021080
- LOC119349536 (E3 SUMO-protein ligase MMS21-like)
- LOC119368100 (SUMO-conjugating enzyme SCE1-like)
- TRIDC1BG059680
- TRIDC3AG052790
- TRIDC3AG060130
- TRIDC2AG023600
- LOC119341437 (E4 SUMO-protein ligase PIAL2-like)
- TRIDC2AG024630
- TRIDC3BG067930
- TRIDC2BG028420
- TRIDC3AG010810

Protein homeostasis > ubiquitin-proteasome system > ubiquitin-fold protein conjugation > RUB/NEDD8 conjugation (neddylation) (16):
LOC119267978, TRIDC3BG000130, LOC119301294, LOC119308832, LOC119317601, TRIDC6BG049010, TRIDC3AG003210, TRIDC5AG068130, LOC119291729, TRIDC5AG047130, TRIDC6BG002540, LOC119275843, TRIDC5BG050960, LOC119312512, LOC119307990, LOC119300720

Protein homeostasis > ubiquitin-proteasome system > ubiquitin-fold protein conjugation > HUB conjugation (4):
- TRIDC5AG022490
- TRIDC4AG029660
- TRIDC4BG020740
- TRIDC5BG023390

Protein homeostasis > ubiquitin-proteasome system > ubiquitin-fold protein conjugation > MUB conjugation (19):
- TRIDC4AG038450
- TRIDC7BG013090
- TRIDC4AG038800
- TRIDC3BG039990
- TRIDC3AG049360
- TRIDC1BG050660
- TRIDC7AG022750
- LOC119314552 (ubiquitin-conjugating enzyme E2 28-like)
- TRIDC7AG048010
- LOC119364116 (membrane-anchored ubiquitin-fold protein 4)
- TRIDC3AG035610
- TRIDC2BG081480
- TRIDC1AG044770
- LOC119308764 (ubiquitin-conjugating enzyme E2 28-like)
- LOC119301227 (ubiquitin-conjugating enzyme E2 28-like)
- TRIDC6BG053350
- TRIDC3BG055590
- TRIDC6AG045730
- TRIDC7BG039410

Protein homeostasis > ubiquitin-proteasome system > ubiquitin-fold protein conjugation > UFM conjugation (17):
LOC119291605, LOC119318553, LOC119328848, LOC119337176, TRIDC1AG006200, TRIDC1BG051080, TRIDC1BG060370, TRIDC2BG071290, TRIDC3AG072060, TRIDC3BG070930, TRIDC3BG083200, TRIDC4AG001720, TRIDC4AG062010, TRIDC5BG002930, TRIDC6BG009510, TRIDC7BG048320, TRIDC7BG050070

Protein homeostasis > ubiquitin-proteasome system > ubiquitin-fold protein conjugation > URM conjugation (3):
- LOC119291598 (ubiquitin-related modifier 1 homolog)
- LOC119299813 (ubiquitin-related modifier 1 homolog)
- TRIDC5BG014410

Protein homeostasis > ubiquitin-proteasome system > ubiquitin-fold protein conjugation > Cullin-based ubiquitylation complexes (236):
LOC119267134 LOC119268032 LOC119268076 LOC119268217 LOC119268266 LOC119268549 LOC119269323 LOC119269350 LOC119269895 LOC119269956 LOC119269994 LOC119269995 LOC119270689 LOC119271144 LOC119271286 LOC119273505 LOC119275897 LOC119276447 LOC119277325 LOC119277349 LOC119277966 LOC119280222 LOC119280830 LOC119282441 LOC119283887
LOC119284489 LOC119284845 LOC119285009 LOC119286640 LOC119289662 LOC119290725 LOC119291304 LOC119291704 LOC119291915 LOC119292150 LOC119294136 LOC119295110 LOC119295471 LOC119297104 LOC119297901 LOC119298403 LOC119299513 LOC119301081 LOC119301696 LOC119302889 LOC119304239 LOC119305299 LOC119305730 LOC119306003 LOC119306173
LOC119307440 LOC119307620 LOC119308568 LOC119308604 LOC119309660 LOC119311362 LOC119312110 LOC119312654 LOC119314283 LOC119314849 LOC119317601 LOC119317857 LOC119317945 LOC119319510 LOC119319610 LOC119320004 LOC119321309 LOC119324589 LOC119325992 LOC119326612 LOC119327512 LOC119328051 LOC119328238 LOC119329393 LOC119329428
LOC119329655 LOC119331798 LOC119331819 LOC119331973 LOC119334363 LOC119337465 LOC119337467 LOC119337498 LOC119338305 LOC119340832 LOC119341493 LOC119344814 LOC119348758 LOC119349634 LOC119352235 LOC119352492 LOC119352846 LOC119353966 LOC119354146 LOC119354453 LOC119355293 LOC119355506 LOC119356180 LOC119357085 LOC119357681
LOC119361881 LOC119362232 LOC119363684 LOC119363948 LOC119364299 LOC119364427 LOC119364529 LOC119366127 LOC119366353 LOC119368651 TRIDC1AG030110 TRIDC1AG045730 TRIDC1AG048900 TRIDC1AG051040 TRIDC1AG060430 TRIDC1AG064150 TRIDC1AG064550 TRIDC1BG025360 TRIDC1BG026960 TRIDC1BG055580 TRIDC1BG058070 TRIDC1BG073390 TRIDC2AG010750 TRIDC2AG015900 TRIDC2AG016820
TRIDC2AG023190 TRIDC2AG044010 TRIDC2AG047870 TRIDC2AG052100 TRIDC2AG060920 TRIDC2AG072970 TRIDC2AG075380 TRIDC2AG077680 TRIDC2AG078770 TRIDC2BG022870 TRIDC2BG027370 TRIDC2BG029310 TRIDC2BG052380 TRIDC2BG055440 TRIDC2BG064490 TRIDC2BG082480 TRIDC3AG003210 TRIDC3AG004270 TRIDC3AG013340 TRIDC3AG014670 TRIDC3AG045030 TRIDC3AG045130 TRIDC3AG047640 TRIDC3AG053540 TRIDC3AG053690
TRIDC3AG071450 TRIDC3AG076050 TRIDC3BG000130 TRIDC3BG006030 TRIDC3BG017810 TRIDC3BG034190 TRIDC3BG046070 TRIDC3BG047690 TRIDC3BG051050 TRIDC3BG051110 TRIDC3BG053830 TRIDC3BG060340 TRIDC3BG065730 TRIDC3BG065750 TRIDC3BG081740 TRIDC3BG082600 TRIDC3BG084860 TRIDC3BG087710 TRIDC4AG006850 TRIDC4AG014620 TRIDC4AG017360 TRIDC4AG017680 TRIDC4AG036600 TRIDC4AG053990 TRIDC4AG054000
TRIDC4AG054050 TRIDC4AG054680 TRIDC4AG069680 TRIDC4BG012980 TRIDC4BG034680 TRIDC4BG044330 TRIDC5AG007230 TRIDC5AG008940 TRIDC5AG014220 TRIDC5AG025200 TRIDC5AG037390 TRIDC5AG048910 TRIDC5AG052490 TRIDC5AG052580 TRIDC5AG055340 TRIDC5AG059340 TRIDC5AG061530 TRIDC5AG062030 TRIDC5AG066380 TRIDC5AG071590 TRIDC5BG008690 TRIDC5BG016190 TRIDC5BG026390 TRIDC5BG029170 TRIDC5BG029690
TRIDC5BG039470 TRIDC5BG042370 TRIDC5BG056710 TRIDC5BG056720 TRIDC5BG056770 TRIDC5BG056910 TRIDC5BG059360 TRIDC5BG066220 TRIDC5BG076220 TRIDC6AG002040 TRIDC6AG002050 TRIDC6AG004710 TRIDC6AG034130 TRIDC6AG048850 TRIDC6BG001890 TRIDC6BG009900 TRIDC6BG012980 TRIDC6BG049010 TRIDC6BG052320 TRIDC6BG057160 TRIDC7AG001890 TRIDC7AG024110 TRIDC7AG030470 TRIDC7AG039400 TRIDC7AG043430
TRIDC7AG067090 TRIDC7AG075720 TRIDC7AG078270 TRIDC7BG004260 TRIDC7BG014680 TRIDC7BG021320 TRIDC7BG032900 TRIDC7BG037610 TRIDC7BG049360 TRIDC7BG060970 TRIDC7BG072080
